Trehalose biosynthesis in Catellatospora citrea

Class: Glycan biosynthesis. Proteins placed by automatic annotation (unreviewed entries).

Member: trehalose-phosphatase (EC 3.1.3.12). Genes: Cci01nite_08750 (A0A8J3K2Z6)
  alpha,alpha-trehalose 6-phosphate + H2O = alpha,alpha-trehalose + phosphate [RHEA:23420]
